# Alanine, aspartate and glutamate metabolism - Flavonifractor plautii
KEGG pathway fpla00250
Organism: Flavonifractor plautii (Prokaryotes > Bacteria > Clostridia > Flavonifractor)
Genes are placed on KEGG's reference pathway by orthology. The organism may not use every step.
Class: Metabolism > Amino acid metabolism

[Reactions]
* L-Glutamate <=> Ammonia + 2-Oxoglutarate. L-Glutamate + NADP+ + H2O <=> 2-Oxoglutarate + Ammonia + NADPH + H+ (R00248, EC 1.4.1.13, 1.4.1.4). Catalysed by glutamate dehydrogenase (NADP+): A4U99_05815; glutamate synthase (NADPH) large chain: A4U99_10985; glutamate synthase (NADPH) small chain: A4U99_08580, A4U99_10980.
* L-Glutamine + 2-Oxoglutarate => L-Glutamate. 2 L-Glutamate + NADP+ <=> L-Glutamine + 2-Oxoglutarate + NADPH + H+ (R00114, EC 1.4.1.13). Catalysed by glutamate synthase (NADPH) large chain: A4U99_10985; glutamate synthase (NADPH) small chain: A4U99_08580, A4U99_10980.
* L-Glutamate => L-Glutamine. ATP + L-Glutamate + Ammonia <=> ADP + Orthophosphate + L-Glutamine (R00253, EC 6.3.1.2). Catalysed by glutamine synthetase: A4U99_10995, A4U99_11155.
* L-Glutamine => Ammonia + L-Glutamate. L-Glutamine + H2O <=> L-Glutamate + Ammonia (R00256, EC 6.3.5.5). Catalysed by carbamoyl-phosphate synthase large subunit: A4U99_07085; carbamoyl-phosphate synthase small subunit: A4U99_07080.
* L-Glutamine => Carbamoyl phosphate. 2 ATP + L-Glutamine + HCO3- + H2O <=> 2 ADP + Orthophosphate + L-Glutamate + Carbamoyl phosphate (R00575, EC 6.3.5.5). Catalysed by carbamoyl-phosphate synthase large subunit: A4U99_07085; carbamoyl-phosphate synthase small subunit: A4U99_07080.
* L-Glutamine => D-Glucosamine 6-phosphate. L-Glutamine + D-Fructose 6-phosphate <=> L-Glutamate + D-Glucosamine 6-phosphate (R00768, EC 2.6.1.16). Catalysed by glutamine---fructose-6-phosphate transaminase (isomerizing): A4U99_07310, A4U99_12075.
* L-Glutamine => 5-Phosphoribosylamine. 5-Phosphoribosylamine + Diphosphate + L-Glutamate <=> L-Glutamine + 5-Phospho-alpha-D-ribose 1-diphosphate + H2O (R01072, EC 2.4.2.14). Catalysed by amidophosphoribosyltransferase: A4U99_08405.
* L-Aspartate <=> Oxaloacetate. L-Aspartate + 2-Oxoglutarate <=> Oxaloacetate + L-Glutamate (R00355, EC 2.6.1.1). Catalysed by aspartate aminotransferase: A4U99_09285.
* L-Aspartate => L-Asparagine. ATP + L-Aspartate + Ammonia <=> AMP + Diphosphate + L-Asparagine (R00483, EC 6.3.1.1). Catalysed by aspartate--ammonia ligase: A4U99_02815.
* L-Asparagine => L-Aspartate. L-Asparagine + H2O <=> L-Aspartate + Ammonia (R00485, EC 3.5.1.1). Catalysed by L-asparaginase: A4U99_05235.
* L-Aspartate => Fumarate. L-Aspartate <=> Fumarate + Ammonia (R00490, EC 4.3.1.1). Catalysed by aspartate ammonia-lyase: aspA (A4U99_00975).
* L-Aspartate <=> D-Aspartate (R00491, EC 5.1.1.13). Catalysed by aspartate racemase: A4U99_01405.
* L-Aspartate <=> L-Asparagine. ATP + L-Aspartate + L-Glutamine + H2O <=> AMP + Diphosphate + L-Asparagine + L-Glutamate (R00578, EC 6.3.5.4). Catalysed by asparagine synthase (glutamine-hydrolysing): A4U99_11005.
* L-Aspartate => N6-(1,2-Dicarboxyethyl)-AMP. GTP + IMP + L-Aspartate <=> GDP + Orthophosphate + N6-(1,2-Dicarboxyethyl)-AMP (R01135, EC 6.3.4.4). Catalysed by adenylosuccinate synthase: A4U99_06140.
* N6-(1,2-Dicarboxyethyl)-AMP => Fumarate. N6-(1,2-Dicarboxyethyl)-AMP <=> Fumarate + AMP (R01083, EC 4.3.2.2). Catalysed by adenylosuccinate lyase: A4U99_09290.
* L-Aspartate => N-Carbamoyl-L-aspartate. Carbamoyl phosphate + L-Aspartate <=> Orthophosphate + N-Carbamoyl-L-aspartate (R01397, EC 2.1.3.2). Catalysed by aspartate carbamoyltransferase catalytic subunit: A4U99_13080.
* L-Aspartate => N-(L-Arginino)succinate. ATP + L-Citrulline + L-Aspartate <=> AMP + Diphosphate + N-(L-Arginino)succinate (R01954, EC 6.3.4.5). Catalysed by argininosuccinate synthase: A4U99_11050.
* N-(L-Arginino)succinate => Fumarate. N-(L-Arginino)succinate <=> Fumarate + L-Arginine (R01086, EC 4.3.2.1). Catalysed by argininosuccinate lyase: A4U99_11045, A4U99_15595.

[Compounds on the reference map, across all species]
Ammonia; Pyruvate; L-Glutamate; 2-Oxoglutarate; Oxaloacetate; L-Alanine; Succinate; L-Aspartate; L-Glutamine; Fumarate; L-Asparagine; Citrate; Carbamoyl phosphate; Succinate semialdehyde; 4-Aminobutanoate; D-Glucosamine 6-phosphate; D-Aspartate; N-Carbamoyl-L-aspartate; 2-Oxoglutaramate; N-Acetyl-L-aspartate; 2-Oxosuccinamate; 5-Phosphoribosylamine; N-(L-Arginino)succinate; N6-(1,2-Dicarboxyethyl)-AMP; (S)-1-Pyrroline-5-carboxylate; N-Acetylaspartylglutamate; beta-Citryl-L-glutamate; N-Acetylaspartylglutamylglutamate

[Related pathways]
* Glycolysis / Gluconeogenesis; Citrate cycle (TCA cycle); Arginine biosynthesis; Purine metabolism; Pyrimidine metabolism; Glycine, serine and threonine metabolism; Monobactam biosynthesis; Lysine biosynthesis; Arginine and proline metabolism; Histidine metabolism; beta-Alanine metabolism; Cyanoamino acid metabolism; D-Amino acid metabolism; Glutathione metabolism; Amino sugar and nucleotide sugar metabolism; Pyruvate metabolism; Glyoxylate and dicarboxylate metabolism; Butanoate metabolism; C5-Branched dibasic acid metabolism; Nicotinate and nicotinamide metabolism; Pantothenate and CoA biosynthesis; Porphyrin metabolism; Nitrogen metabolism
